Molybdopterin biosynthesis in Paenibacillus mucilaginosus 3016

Class: Cofactor biosynthesis. Proteins placed by automatic annotation (unreviewed entries).

Member: molybdopterin molybdotransferase (EC 2.10.1.1). Genes: PM3016_534 (H6NSW0)
  adenylyl-molybdopterin + molybdate = Mo-molybdopterin + AMP + H(+) [RHEA:35047]
Member: GTP 3',8-cyclase (EC 4.1.99.22). Genes: moaA (PM3016_939, H6NBT1)
  GTP + AH2 + S-adenosyl-L-methionine = (8S)-3',8-cyclo-7,8-dihydroguanosine 5'-triphosphate + 5'-deoxyadenosine + L-methionine + A + H(+) [RHEA:49576]
Member: cyclic pyranopterin monophosphate synthase (EC 4.6.1.17). Genes: moaC (PM3016_532, H6NSV8)
  (8S)-3',8-cyclo-7,8-dihydroguanosine 5'-triphosphate = cyclic pyranopterin phosphate + diphosphate [RHEA:49580]
Other members. Genes: PM3016_533 (H6NSV9)
